Lipoprotein biosynthesis (N-acyl transfer) in Xenorhabdus nematophila ATCC 19061

Class: Protein modification. Proteins placed by automatic annotation (unreviewed entries).

Member: apolipoprotein N-acyltransferase (EC 2.3.1.269). Genes: cutE (XNC1_1343, D3VAH2)
  N-terminal S-1,2-diacyl-sn-glyceryl-L-cysteinyl-[lipoprotein] + a glycerophospholipid = N-acyl-S-1,2-diacyl-sn-glyceryl-L-cysteinyl-[lipoprotein] + a 2-acyl-sn-glycero-3-phospholipid + H(+) [RHEA:48228]
